Pathway: Mycolic acid biosynthesis - Corynebacterium faecale
KEGG pathway cfac00074
Organism: Corynebacterium faecale (Prokaryotes > Bacteria > Actinomycetota > Corynebacterium)
Projected from a reference pathway through KEGG orthologs, so not all of it need apply to this organism.
Class: Metabolism > Lipid metabolism

Mycolic acids are alpha-alkyl, beta-hydroxy long-chain fatty acids, which are essential components of the cell walls of mycobacteria and related bacteria such as Nocardia and Rhodococcus. The structures of mycolic acids are composed of a meromycolic chain and an alpha-branch. Functional groups and carbon chain lengths vary depending on the genus, species and strain levels of bacteria. Corynebacteria also synthesize mycolic acids, called corynomycolic acids, which are shorter and less modified than mycobacterial mycolic acids. In mycobacteria, the biosynthetic pathway starts with de novo synthesis and elongation of fatty acids by FAS I and FAS II, respectively. FAS II products undergo further elongation, desaturation and modification to produce meromycolic acids, while carboxylation of very-long-chain acyl-CoA further elongated by FAS I yields carboxyacyl-CoA (alpha-branch). Mycolic beta-ketoester formed by condensation of the activated meromycolic chain and the carboxylated acyl chain, upon reduction, leads to the mature mycolate, TMM (trehalose monomycolate). Mycolyltransferase (Ag85) then catalyzes the transfer of a mycolate from TMM to the cell wall arabinogalactan and to other TMMs to form mAGP and TDM (trehalose dimycolate), respectively.

Mycolic acid biosynthesis, meromycolic acid + alpha-carboxyacyl-CoA + trehalose => TMM => TDM/mAGP/GMM (module M00887, complete in this genome):
1. Very-long-chain acyl-CoA => Very-long-chain alpha-carboxyacyl-CoA. ATP + Very-long-chain acyl-CoA + HCO3- <=> ADP + Orthophosphate + Very-long-chain alpha-carboxyacyl-CoA (R13256, EC 6.4.1.-). Catalysed by acetyl-CoA/propionyl-CoA/long-chain acyl-CoA carboxylase, biotin carboxylase, biotin carboxyl carrier protein: accC (CFAEC_03050); long-chain acyl-CoA carboxylase carboxyl transferase subunit: accD4 (CFAEC_12595); propionyl-CoA/long-chain acyl-CoA carboxylase carboxyl transferase subunit: accD1 (CFAEC_03090), accD2 (CFAEC_03095); acyl-CoA carboxylase epsilon subunit: CFAEC_03085.
2. New starting compound: Meromycolic acid => Meromycoloyl-[acp Pks13]. ATP + Meromycolic acid + Acyl-carrier protein <=> AMP + Diphosphate + Meromycoloyl-[acp Pks13] (R13274, EC 6.2.1.-). Catalysed by fatty acyl-AMP ligase FadD32: CFAEC_12605.
3. Meromycoloyl-[acp Pks13] + Very-long-chain alpha-carboxyacyl-CoA + alpha,alpha-Trehalose => Trehalose mycolic-beta-ketoester. Meromycoloyl-[acp] + Very-long-chain alpha-carboxyacyl-CoA + alpha,alpha-Trehalose <=> Trehalose mycolic-beta-ketoester + CoA + CO2 + Acyl-carrier protein (R13275). Catalysed by polyketide synthase 13: ppsA2 (CFAEC_12600).
4. Trehalose mycolic-beta-ketoester => Trehalose monomycolate. Trehalose monomycolate + NADP+ <=> Trehalose mycolic-beta-ketoester + NADPH + H+ (R13276). Catalysed by mycolic acid reductase: ydfG (CFAEC_10810).
5. Trehalose monomycolate => Trehalose dimycolate. 2 Trehalose monomycolate <=> alpha,alpha-Trehalose + Trehalose dimycolate (R13277, EC 2.3.1.122). Catalysed by diacylglycerol O-acyltransferase / trehalose O-mycolyltransferase / mycolyltransferase Ag85: fbpA4 (CFAEC_12640).
6. From the product of step 4: Trehalose monomycolate => mAGP. Trehalose monomycolate + AGP <=> alpha,alpha-Trehalose + mAGP (R13278, EC 2.3.1.-). Catalysed by diacylglycerol O-acyltransferase / trehalose O-mycolyltransferase / mycolyltransferase Ag85: fbpA4.
7. From the product of step 4: Trehalose monomycolate + D-Glucose => Glucose monomycolate. Trehalose monomycolate + D-Glucose <=> alpha,alpha-Trehalose + Glucose monomycolate (R13280, EC 2.3.1.-). Catalysed by diacylglycerol O-acyltransferase / trehalose O-mycolyltransferase / mycolyltransferase Ag85: fbpA4.

Further reactions:
Acetyl-CoA => Malonyl-CoA. ATP + Acetyl-CoA + HCO3- <=> ADP + Orthophosphate + Malonyl-CoA (R00742, EC 6.4.1.2). Catalysed by acetyl-CoA/propionyl-CoA/long-chain acyl-CoA carboxylase, biotin carboxylase, biotin carboxyl carrier protein: accC.
Malonyl-CoA + Acyl-carrier protein => Malonyl-[acyl-carrier protein]. Malonyl-CoA + Acyl-carrier protein <=> CoA + Malonyl-[acyl-carrier protein] (R01626, EC 2.3.1.-). Catalysed by fatty acid synthase, bacteria type: fabF (CFAEC_03700), kasB (CFAEC_10920).
Apo-[acyl-carrier protein] => Acyl-carrier protein. CoA + Apo-[acyl-carrier protein] <=> Adenosine 3',5'-bisphosphate + Acyl-carrier protein (R01625, EC 2.7.8.7). Catalysed by holo-[acyl-carrier protein] synthase: acpS (CFAEC_10900); enterobactin synthetase component D / holo-[acyl-carrier protein] synthase: npt (CFAEC_08495).

Other genes on the map:
/: holo-[acyl-carrier protein] synthase [EC:6.3.2.14 2.7.8.7]
acpM (CFAEC_09825): Meromycolate extension acyl carrier protein [K02078]

Modules complete in this genome:
Mycolic acid biosynthesis, meromycolic acid + alpha-carboxyacyl-CoA + trehalose => TMM => TDM/mAGP/GMM (M00887)
